MapMan bin: RNA biosynthesis > organelle machinery > RNA polymerase activities > plastid-encoded RNA polymerase (PEP) complex > essential co-factor components > component PAP11/MURE
Species: Dioscorea dumetorum
Database: MapMan bin assignment (PLAZA 5.0)
Identifier: 15.6.1.2.2.11
Parent bin: RNA biosynthesis > organelle machinery > RNA polymerase activities > plastid-encoded RNA polymerase (PEP) complex > essential co-factor components

Genes assigned to this bin (6):
DDU689G0410, DDU148G0003, DDU646G0003, DDU584G0012, DDU407G0026, DDU914G0232
